Pathway: Pyrimidine metabolism - Vairimorpha ceranae
KEGG pathway nce00240
Organism: Vairimorpha ceranae (Eukaryotes > Fungi > Fungi incertae sedis > Microsporidia)
Projected from a reference pathway through KEGG orthologs, so not all of it need apply to this organism.
Class: Metabolism > Nucleotide metabolism

Deoxyribonucleotide biosynthesis, ADP/GDP/CDP/UDP => dATP/dGTP/dCTP/dUTP (module M00053, complete in this genome)
1) ADP => dADP. dADP + Thioredoxin disulfide + H2O <=> Thioredoxin + ADP (R02017, EC 1.17.4.1). Catalysed by ribonucleoside-diphosphate reductase subunit M1: NCER_100976, NCER_101343; ribonucleoside-diphosphate reductase subunit M2: NCER_101672.
2) dADP => dATP. ATP + dADP <=> ADP + dATP (R01137, EC 2.7.4.6). Catalysed by nucleoside-diphosphate kinase: NCER_101309.
3) New starting compound: GDP => dGDP. dGDP + Thioredoxin disulfide + H2O <=> GDP + Thioredoxin (R02019, EC 1.17.4.1). Catalysed by ribonucleoside-diphosphate reductase subunit M1: NCER_100976, NCER_101343; ribonucleoside-diphosphate reductase subunit M2: NCER_101672.
4) dGDP => dGTP. ATP + dGDP <=> ADP + dGTP (R01857, EC 2.7.4.6). Catalysed by nucleoside-diphosphate kinase: NCER_101309.
5) New starting compound: CDP => dCDP. dCDP + Thioredoxin disulfide + H2O <=> Thioredoxin + CDP (R02024, EC 1.17.4.1). Catalysed by ribonucleoside-diphosphate reductase subunit M1: NCER_100976, NCER_101343; ribonucleoside-diphosphate reductase subunit M2: NCER_101672.
6) dCDP <=> dCTP. ATP + dCDP <=> ADP + dCTP (R02326, EC 2.7.4.6). Catalysed by nucleoside-diphosphate kinase: NCER_101309.
7) New starting compound: UDP => dUDP. dUDP + Thioredoxin disulfide + H2O <=> Thioredoxin + UDP (R02018, EC 1.17.4.1). Catalysed by ribonucleoside-diphosphate reductase subunit M1: NCER_100976, NCER_101343; ribonucleoside-diphosphate reductase subunit M2: NCER_101672.
8) dUDP <=> dUTP. ATP + dUDP <=> ADP + dUTP (R02331, EC 2.7.4.6). Catalysed by nucleoside-diphosphate kinase: NCER_101309.

Pyrimidine deoxyribonucleotide biosynthesis, UDP => dTTP (module M00938, partly present)
1) UDP => dUDP. Reaction R02018 (NCER_100976, NCER_101343, NCER_101672), as in step 7 of module M00053.
2) dUDP <=> dUTP. Reaction R02331 (NCER_101309), as in step 8 of module M00053.
3) dUTP => dUMP. dUTP + H2O <=> dUMP + Diphosphate (R02100, EC 3.6.1.23). Catalysed by dUTP diphosphatase: NCER_100878.
4) dUMP => dTMP. Reaction R02101 or R06613. No gene is listed for this step.
5) dTMP => dTDP. ATP + dTMP <=> ADP + dTDP (R02094, EC 2.7.4.9). Catalysed by dTMP kinase: NCER_102294.
6) dTDP <=> dTTP. ATP + dTDP <=> ADP + dTTP (R02093, EC 2.7.4.6). Catalysed by nucleoside-diphosphate kinase: NCER_101309.

Pyrimidine ribonucleotide biosynthesis, UMP => UDP/UTP,CDP/CTP (module M00052, partly present)
1) UMP <=> UDP. Reaction R00158. No gene is listed for this step.
2) UDP <=> UTP. ATP + UDP <=> ADP + UTP (R00156, EC 2.7.4.6). Catalysed by nucleoside-diphosphate kinase: NCER_101309.
3) UTP => CTP. ATP + UTP + Ammonia <=> ADP + Orthophosphate + CTP (R00571, EC 6.3.4.2). Catalysed by CTP synthase: NCER_101402. Alternatively: ATP + UTP + L-Glutamine + H2O <=> ADP + Orthophosphate + CTP + L-Glutamate (R00573, EC 6.3.4.2). Catalysed by CTP synthase: NCER_101402.
4) CTP <=> CDP. ATP + CDP <=> ADP + CTP (R00570, EC 2.7.4.6). Catalysed by nucleoside-diphosphate kinase: NCER_101309.

Further reactions
* dUMP => dUDP. ATP + dUMP <=> ADP + dUDP (R02098, EC 2.7.4.9). Catalysed by dTMP kinase: NCER_102294.
* CMP <=> CDP. ATP + CMP <=> ADP + CDP (R00512, EC 2.7.4.25). Catalysed by CMP/dCMP kinase: NCER_101209.
* dCMP <=> dCDP. ATP + dCMP <=> ADP + dCDP (R01665, EC 2.7.4.25). Catalysed by CMP/dCMP kinase: NCER_101209.
* 2'-Deoxy-5-hydroxymethylcytidine-5'-diphosphate => 2'-Deoxy-5-hydroxymethylcytidine-5'-triphosphate. 2'-Deoxy-5-hydroxymethylcytidine-5'-diphosphate + ATP <=> 2'-Deoxy-5-hydroxymethylcytidine-5'-triphosphate + ADP (R00139, EC 2.7.4.6). Catalysed by nucleoside-diphosphate kinase: NCER_101309.
* Deoxycytidine => Deoxyuridine. Deoxycytidine + H2O <=> Deoxyuridine + Ammonia (R02485, EC 3.5.4.5). Catalysed by cytidine deaminase: NCER_101234.
* Cytidine => Uridine. Cytidine + H2O <=> Uridine + Ammonia (R01878, EC 3.5.4.5). Catalysed by cytidine deaminase: NCER_101234.

Modules complete in this genome
* Deoxyribonucleotide biosynthesis, ADP/GDP/CDP/UDP => dATP/dGTP/dCTP/dUTP (M00053)
